Organism: Paraburkholderia xenovorans LB400. Proteins placed by automatic annotation (unreviewed entries).

Sub-pathway: dimethylallyl diphosphate from (2E)-4-hydroxy-3-methylbutenyl diphosphate
Step 1 of 1: 4-hydroxy-3-methylbut-2-enyl diphosphate reductase (EC 1.17.7.4). Genes: ispH (Bxe_A0820, Q13UX5)
  isopentenyl diphosphate + 2 oxidized [2Fe-2S]-[ferredoxin] + H2O = (2E)-4-hydroxy-3-methylbut-2-enyl diphosphate + 2 reduced [2Fe-2S]-[ferredoxin] + 2 H(+) [RHEA:24488]
  dimethylallyl diphosphate + 2 oxidized [2Fe-2S]-[ferredoxin] + H2O = (2E)-4-hydroxy-3-methylbut-2-enyl diphosphate + 2 reduced [2Fe-2S]-[ferredoxin] + 2 H(+) [RHEA:24825]
Step 1 of 1: 4-hydroxy-3-methylbut-2-enyl diphosphate reductase (EC 1.17.7.4). Genes: ispH (Bxe_B0018, Q13J33)
  dimethylallyl diphosphate + 2 oxidized [2Fe-2S]-[ferredoxin] + H2O = (2E)-4-hydroxy-3-methylbut-2-enyl diphosphate + 2 reduced [2Fe-2S]-[ferredoxin] + 2 H(+) [RHEA:24825]
  isopentenyl diphosphate + 2 oxidized [2Fe-2S]-[ferredoxin] + H2O = (2E)-4-hydroxy-3-methylbut-2-enyl diphosphate + 2 reduced [2Fe-2S]-[ferredoxin] + 2 H(+) [RHEA:24488]

Pathway: dimethylallyl diphosphate biosynthesis (isoprenoid biosynthesis) in Paraburkholderia xenovorans LB400.
